Pathway: Glycine, serine and threonine metabolism - Pseudomonas cucumis
KEGG pathway pcuc00260
Organism: Pseudomonas cucumis (Prokaryotes > Bacteria > other Gammaproteobacteria > Pseudomonas)
The steps and any description are KEGG's general ones. This genome's genes are matched to them by orthology.
Only part of this genome's gene assignments is listed here.
Class: Metabolism > Amino acid metabolism

Betaine degradation, bacteria, betaine => pyruvate (module M00975, complete in this genome)
(1) Betaine => N,N-Dimethylglycine. Betaine + NADH + H+ + Oxygen <=> N,N-Dimethylglycine + NAD+ + Formaldehyde + H2O (R13016, EC 1.14.13.251). Catalysed by glycine betaine monooxygenase A: gbcA (PSH97_25825); glycine betaine monooxygenase B: gbcB (PSH97_25820).
(2) N,N-Dimethylglycine => Sarcosine. N,N-Dimethylglycine + 2 Oxidized ferredoxin + H2O <=> Sarcosine + Formaldehyde + 2 Reduced ferredoxin + 2 H+ (R13028, EC 1.5.7.3). Catalysed by N,N-dimethylglycine/sarcosine dehydrogenase: dgcA (PSH97_25865); N,N-dimethylglycine/sarcosine dehydrogenase ferredoxin subunit: dgcB (PSH97_25860).
(3) Sarcosine => Glycine. Sarcosine + H2O + Oxygen <=> Glycine + Formaldehyde + Hydrogen peroxide (R00610, EC 1.5.3.1). Catalysed by sarcosine oxidase, subunit alpha: PSH97_25780; sarcosine oxidase, subunit beta: PSH97_25790; sarcosine oxidase, subunit delta: PSH97_25785; sarcosine oxidase, subunit gamma: soxG (PSH97_25775). Alternatively: Sarcosine + Tetrahydrofolate + Oxygen <=> Glycine + 5,10-Methylenetetrahydrofolate + Hydrogen peroxide (R12967, EC 1.5.3.24). Catalysed by sarcosine oxidase, subunit alpha: PSH97_25780; sarcosine oxidase, subunit beta: PSH97_25790; sarcosine oxidase, subunit delta: PSH97_25785; sarcosine oxidase, subunit gamma: soxG. Alternatively: Sarcosine + 2 Oxidized ferredoxin + H2O <=> Glycine + Formaldehyde + 2 Reduced ferredoxin + 2 H+ (R13029, EC 1.5.7.3). Catalysed by N,N-dimethylglycine/sarcosine dehydrogenase: dgcA; N,N-dimethylglycine/sarcosine dehydrogenase ferredoxin subunit: dgcB.
(4) Glycine <=> L-Serine. 5,10-Methylenetetrahydrofolate + Glycine + H2O <=> Tetrahydrofolate + L-Serine (R00945, EC 2.1.2.1). Catalysed by glycine hydroxymethyltransferase: PSH97_10380, PSH97_24110, PSH97_25795, PSH97_27260.
(5) L-Serine => Pyruvate. L-Serine <=> Pyruvate + Ammonia (R00220, EC 4.3.1.17, 4.3.1.19). Catalysed by L-serine dehydratase: PSH97_04500, PSH97_21395, PSH97_25935; threonine dehydratase: PSH97_11970, ilvA (PSH97_13675), ilvA (PSH97_26640); L-serine/L-threonine ammonia-lyase: PSH97_17395.

Threonine biosynthesis, aspartate => homoserine => threonine (module M00018, complete in this genome)
(1) L-Aspartate => 4-Phospho-L-aspartate. ATP + L-Aspartate <=> ADP + 4-Phospho-L-aspartate (R00480, EC 2.7.2.4). Catalysed by aspartate kinase: PSH97_07190.
(2) 4-Phospho-L-aspartate => L-Aspartate 4-semialdehyde. L-Aspartate 4-semialdehyde + Orthophosphate + NADP+ <=> 4-Phospho-L-aspartate + NADPH + H+ (R02291, EC 1.2.1.11). Catalysed by aspartate-semialdehyde dehydrogenase: asd (PSH97_09960).
(3) L-Aspartate 4-semialdehyde <=> L-Homoserine. L-Homoserine + NAD+ <=> L-Aspartate 4-semialdehyde + NADH + H+ (R01773, EC 1.1.1.3). Catalysed by homoserine dehydrogenase: PSH97_04970. Alternatively: L-Homoserine + NADP+ <=> L-Aspartate 4-semialdehyde + NADPH + H+ (R01775, EC 1.1.1.3). Catalysed by homoserine dehydrogenase: PSH97_04970.
(4) L-Homoserine => O-Phospho-L-homoserine. ATP + L-Homoserine <=> ADP + O-Phospho-L-homoserine (R01771, EC 2.7.1.39). Catalysed by phosphoserine / homoserine phosphotransferase: thrH (PSH97_09120); homoserine kinase type II: PSH97_00310.
(5) O-Phospho-L-homoserine => L-Threonine. O-Phospho-L-homoserine + H2O <=> L-Threonine + Orthophosphate (R01466, EC 4.2.3.1). Catalysed by threonine synthase: thrC (PSH97_04975).

Serine biosynthesis, glycerate-3P => serine (module M00020, complete in this genome)
(1) 3-Phospho-D-glycerate <=> 3-Phosphonooxypyruvate. 3-Phospho-D-glycerate + NAD+ <=> 3-Phosphonooxypyruvate + NADH + H+ (R01513, EC 1.1.1.95). Catalysed by D-3-phosphoglycerate dehydrogenase / 2-oxoglutarate reductase: serA (PSH97_26670).
(2) 3-Phosphonooxypyruvate <=> O-Phospho-L-serine. O-Phospho-L-serine + 2-Oxoglutarate <=> 3-Phosphonooxypyruvate + L-Glutamate (R04173, EC 2.6.1.52). Catalysed by phosphoserine aminotransferase: serC (PSH97_20230).
(3) O-Phospho-L-serine => L-Serine. O-Phospho-L-serine + H2O <=> L-Serine + Orthophosphate (R00582, EC 3.1.3.3). Catalysed by phosphoserine phosphatase: serB (PSH97_02370); phosphoserine / homoserine phosphotransferase: thrH.

Betaine biosynthesis, choline => betaine (module M00555, complete in this genome)
(1) Choline => Betaine aldehyde. Choline + Acceptor <=> Betaine aldehyde + Reduced acceptor (R01025, EC 1.1.99.1). Catalysed by choline dehydrogenase: betA (PSH97_25970).
(2) Betaine aldehyde => Betaine. Betaine aldehyde + NAD+ + H2O <=> Betaine + NADH + 2 H+ (R02565, EC 1.2.1.8). Catalysed by betaine-aldehyde dehydrogenase: PSH97_21930, betB (PSH97_25965). Alternatively: Betaine aldehyde + NADP+ + H2O <=> Betaine + NADPH + 2 H+ (R02566, EC 1.2.1.8). Catalysed by betaine-aldehyde dehydrogenase: PSH97_21930, betB.

Glycine cleavage system (module M00621, complete in this genome)
(1) Glycine + Lipoylprotein <=> [Protein]-S8-aminomethyldihydrolipoyllysine + CO2 (R03425, EC 1.4.4.2). Catalysed by glycine cleavage system P protein (glycine dehydrogenase): gcvP (PSH97_21390), gcvP (PSH97_26855).
(2) [Protein]-S8-aminomethyldihydrolipoyllysine + Tetrahydrofolate <=> Dihydrolipoylprotein + 5,10-Methylenetetrahydrofolate + Ammonia (R04125, EC 2.1.2.10). Catalysed by glycine cleavage system T protein (aminomethyltransferase): gcvT (PSH97_21400), gcvT (PSH97_26865).
(3) Dihydrolipoylprotein => Lipoylprotein. Dihydrolipoylprotein + NAD+ <=> Lipoylprotein + NADH + H+ (R03815, EC 1.8.1.4). Catalysed by dihydrolipoyl dehydrogenase: lpdA (PSH97_08325), lpdA (PSH97_12240), lpdA (PSH97_28210).
(4) From the substrate of step 2: Glycine + Tetrahydrofolate => Ammonia + 5,10-Methylenetetrahydrofolate. Glycine + Tetrahydrofolate + NAD+ <=> 5,10-Methylenetetrahydrofolate + Ammonia + CO2 + NADH + H+ (R01221, EC 1.4.1.27). Catalysed by glycine cleavage system P protein (glycine dehydrogenase): gcvP; dihydrolipoyl dehydrogenase: lpdA; glycine cleavage system T protein (aminomethyltransferase): gcvT; glycine cleavage system H protein: gcvH (PSH97_21385), gcvH (PSH97_26860).

Cysteine biosynthesis, homocysteine + serine => cysteine (module M00338, complete in this genome)
(1) L-Serine + L-Homocysteine => L-Cystathionine. L-Serine + L-Homocysteine <=> L-Cystathionine + H2O (R01290, EC 4.2.1.22). Catalysed by cystathionine beta-synthase: PSH97_13890.
(2) L-Cystathionine <=> L-Cysteine. L-Cystathionine + H2O <=> L-Cysteine + Ammonia + 2-Oxobutanoate (R01001, EC 4.4.1.1). Catalysed by cystathionine gamma-lyase: PSH97_13895.

Further reactions
  L-Aspartate 4-semialdehyde => L-2,4-Diaminobutanoate. L-Glutamate + L-Aspartate 4-semialdehyde <=> 2-Oxoglutarate + L-2,4-Diaminobutanoate (R06977, EC 2.6.1.76). Catalysed by diaminobutyrate-2-oxoglutarate transaminase: PSH97_19540.
  L-Threonine <=> Glycine. L-Threonine <=> Glycine + Acetaldehyde (R00751, EC 4.1.2.48). Catalysed by threonine aldolase: ltaE (PSH97_07180), PSH97_25805.
  Aminoacetone => Methylglyoxal. Aminoacetone + H2O + Oxygen <=> Methylglyoxal + Ammonia + Hydrogen peroxide (R02529, EC 1.4.3.4). Catalysed by monoamine oxidase: PSH97_26160.
  Glycine <=> L-Allothreonine. L-Allothreonine <=> Glycine + Acetaldehyde (R06171, EC 4.1.2.48). Catalysed by threonine aldolase: ltaE, PSH97_25805.
  L-Allothreonine => L-2-Amino-3-oxobutanoic acid. L-Allothreonine + NADP+ <=> L-2-Amino-3-oxobutanoic acid + NADPH + H+ (R10851, EC 1.1.1.381). Catalysed by 3-hydroxy acid dehydrogenase / malonic semialdehyde reductase: PSH97_02650.
  L-Threonine => 2-Oxobutanoate. L-Threonine <=> 2-Oxobutanoate + Ammonia (R00996, EC 4.3.1.19). Catalysed by threonine dehydratase: PSH97_11970, ilvA; L-serine/L-threonine ammonia-lyase: PSH97_17395.
  L-Serine <=> D-Serine (R00589, EC 5.1.1.10). Catalysed by amino-acid racemase: PSH97_13005.
  D-Serine <=> Pyruvate. D-Serine <=> Pyruvate + Ammonia (R00221, EC 4.3.1.18). Catalysed by D-serine dehydratase: PSH97_10375.
  L-Serine => L-Cysteine. L-Serine + Hydrogen sulfide <=> L-Cysteine + H2O (R00891, EC 4.2.1.22). Catalysed by cystathionine beta-synthase: PSH97_13890.
  L-Serine => Phosphatidylserine. CDP-diacylglycerol + L-Serine <=> CMP + Phosphatidylserine (R01800, EC 2.7.8.8). Catalysed by CDP-diacylglycerol---serine O-phosphatidyltransferase: pssA (PSH97_14460); CDP-diacylglycerol---serine O-phosphatidyltransferase: pssA (PSH97_23585).
  L-Serine => L-Tryptophan. L-Serine + Indoleglycerol phosphate <=> L-Tryptophan + D-Glyceraldehyde 3-phosphate + H2O (R02722, EC 4.2.1.20). Catalysed by tryptophan synthase alpha chain: trpA (PSH97_00515); tryptophan synthase beta chain: trpB (PSH97_00510).
  D-Glycerate <=> Hydroxypyruvate. D-Glycerate + NAD+ <=> Hydroxypyruvate + NADH + H+ (R01388, EC 1.1.1.29, 1.1.1.81). Catalysed by glycerate dehydrogenase: PSH97_23235; glyoxylate/hydroxypyruvate/2-ketogluconate reductase: PSH97_04530; glyoxylate/hydroxypyruvate reductase: PSH97_15555.
  D-Glycerate <=> Hydroxypyruvate. D-Glycerate + NADP+ <=> Hydroxypyruvate + NADPH + H+ (R01392, EC 1.1.1.79, 1.1.1.81). Catalysed by glyoxylate/hydroxypyruvate/2-ketogluconate reductase: PSH97_04530; glyoxylate/hydroxypyruvate reductase: PSH97_15555.
  D-Glycerate => 2-Phospho-D-glycerate. D-Glycerate + ATP <=> 2-Phospho-D-glycerate + ADP (R08572, EC 2.7.1.165). Catalysed by glycerate 2-kinase: PSH97_14625; glycerate 2-kinase: PSH97_08215.
  2-Phospho-D-glycerate <=> 3-Phospho-D-glycerate (R01518, EC 5.4.2.12). Catalysed by 2,3-bisphosphoglycerate-independent phosphoglycerate mutase: gpmI (PSH97_01550).

Modules complete in this genome
  Serine biosynthesis, glycerate-3P => serine (M00020)
  Cysteine biosynthesis, homocysteine + serine => cysteine (M00338)
  Threonine biosynthesis, aspartate => homoserine => threonine (M00018)
  Betaine biosynthesis, choline => betaine (M00555)
  Glycine cleavage system (M00621)
  Betaine degradation, bacteria, betaine => pyruvate (M00975)
